A KEGG organism pathway
Organism: Oceanobacillus iheyensis (Prokaryotes > Bacteria > Bacilli > Oceanobacillus)
Projected from a reference pathway through KEGG orthologs, so not all of it need apply to this organism.

## Reaction sequence 1
1. Phosphoenolpyruvate + D-Erythrose 4-phosphate => 2-Dehydro-3-deoxy-D-arabino-heptonate 7-phosphate. Phosphoenolpyruvate + D-Erythrose 4-phosphate + H2O <=> 2-Dehydro-3-deoxy-D-arabino-heptonate 7-phosphate + Orthophosphate (R01826, EC 2.5.1.54). Catalysed by 3-deoxy-7-phosphoheptulonate synthase / chorismate mutase: aroG (OB2227).
2. 2-Dehydro-3-deoxy-D-arabino-heptonate 7-phosphate => 3-Dehydroquinate. 2-Dehydro-3-deoxy-D-arabino-heptonate 7-phosphate <=> 3-Dehydroquinate + Orthophosphate (R03083, EC 4.2.3.4). Catalysed by 3-dehydroquinate synthase: aroB (OB1784).
3. 3-Dehydroquinate <=> 3-Dehydroshikimate. 3-Dehydroquinate <=> 3-Dehydroshikimate + H2O (R03084, EC 4.2.1.10). Catalysed by 3-dehydroquinate dehydratase I: OB0430, aroC (OB3242).
4. 3-Dehydroshikimate <=> Shikimate. Shikimate + NADP+ <=> 3-Dehydroshikimate + NADPH + H+ (R02413, EC 1.1.1.25). Catalysed by shikimate dehydrogenase: OB1987.
5. Shikimate => Shikimate 3-phosphate. ATP + Shikimate <=> ADP + Shikimate 3-phosphate (R02412, EC 2.7.1.71). Catalysed by shikimate kinase: OB2455.
6. Shikimate 3-phosphate <=> 5-O-(1-Carboxyvinyl)-3-phosphoshikimate. Phosphoenolpyruvate + Shikimate 3-phosphate <=> Orthophosphate + 5-O-(1-Carboxyvinyl)-3-phosphoshikimate (R03460, EC 2.5.1.19). Catalysed by 3-phosphoshikimate 1-carboxyvinyltransferase: aroE (OB1780).
7. 5-O-(1-Carboxyvinyl)-3-phosphoshikimate => Chorismate. 5-O-(1-Carboxyvinyl)-3-phosphoshikimate <=> Chorismate + Orthophosphate (R01714, EC 4.2.3.5). Catalysed by chorismate synthase: aroF (OB1785).

## Reaction sequence 2
1. Chorismate => Anthranilate. Chorismate + Ammonia <=> Anthranilate + Pyruvate + H2O (R00985, EC 4.1.3.27). Catalysed by anthranilate synthase component I: OB0527; anthranilate synthase component II: OB0526. Alternatively: Chorismate + L-Glutamine <=> Anthranilate + Pyruvate + L-Glutamate (R00986, EC 4.1.3.27). Catalysed by anthranilate synthase component I: OB0527; anthranilate synthase component II: OB0526.
2. Anthranilate <=> N-(5-Phospho-D-ribosyl)anthranilate. N-(5-Phospho-D-ribosyl)anthranilate + Diphosphate <=> Anthranilate + 5-Phospho-alpha-D-ribose 1-diphosphate (R01073, EC 2.4.2.18). Catalysed by anthranilate phosphoribosyltransferase: OB0525.
3. N-(5-Phospho-D-ribosyl)anthranilate <=> 1-(2-Carboxyphenylamino)-1-deoxy-D-ribulose 5-phosphate (R03509, EC 5.3.1.24). Catalysed by phosphoribosylanthranilate isomerase: OB0523.
4. 1-(2-Carboxyphenylamino)-1-deoxy-D-ribulose 5-phosphate <=> Indoleglycerol phosphate. 1-(2-Carboxyphenylamino)-1-deoxy-D-ribulose 5-phosphate <=> Indoleglycerol phosphate + CO2 + H2O (R03508, EC 4.1.1.48). Catalysed by indole-3-glycerol phosphate synthase: OB0524.
5. Indoleglycerol phosphate <=> L-Tryptophan. L-Serine + Indoleglycerol phosphate <=> L-Tryptophan + D-Glyceraldehyde 3-phosphate + H2O (R02722, EC 4.2.1.20). Catalysed by tryptophan synthase alpha chain: OB0521; tryptophan synthase beta chain: OB0522.

## Reaction sequence 3
1. Chorismate <=> Prephenate (R01715, EC 5.4.99.5). Catalysed by chorismate mutase: aroH (OB1783); 3-deoxy-7-phosphoheptulonate synthase / chorismate mutase: aroG.
2. Prephenate => Phenylpyruvate. Prephenate <=> Phenylpyruvate + H2O + CO2 (R01373, EC 4.2.1.51). Catalysed by prephenate dehydratase: pheA (OB2041).
3. Phenylpyruvate <=> L-Phenylalanine. L-Phenylalanine + 2-Oxoglutarate <=> Phenylpyruvate + L-Glutamate (R00694, EC 2.6.1.1, 2.6.1.9). Catalysed by aspartate aminotransferase: aspB (OB1760); histidinol-phosphate aminotransferase: OB0545, hisC (OB1782).

## Reaction sequence 4
1. Chorismate <=> Prephenate. Reaction R01715 (aroH, aroG), as in step 1 of reaction sequence 3.
2. Prephenate <=> 3-(4-Hydroxyphenyl)pyruvate. Prephenate + NAD+ <=> 3-(4-Hydroxyphenyl)pyruvate + CO2 + NADH + H+ (R01728, EC 1.3.1.12). Catalysed by prephenate dehydrogenase: OB1781.
3. 3-(4-Hydroxyphenyl)pyruvate <=> L-Tyrosine. L-Tyrosine + 2-Oxoglutarate <=> 3-(4-Hydroxyphenyl)pyruvate + L-Glutamate (R00734, EC 2.6.1.1, 2.6.1.9). Catalysed by aspartate aminotransferase: aspB; histidinol-phosphate aminotransferase: OB0545, hisC.

## Further reactions
- L-Arogenate => L-Phenylalanine. L-Arogenate <=> L-Phenylalanine + H2O + CO2 (R00691, EC 4.2.1.51). Catalysed by prephenate dehydratase: pheA.
- Indoleglycerol phosphate <=> Indole. Indoleglycerol phosphate <=> Indole + D-Glyceraldehyde 3-phosphate (R02340, EC 4.2.1.20). Catalysed by tryptophan synthase alpha chain: OB0521; tryptophan synthase beta chain: OB0522.
- Indole => L-Tryptophan. L-Serine + Indole <=> L-Tryptophan + H2O (R00674, EC 4.2.1.20). Catalysed by tryptophan synthase alpha chain: OB0521; tryptophan synthase beta chain: OB0522.
- L-Phenylalanine <=> Phenylpyruvate. L-Phenylalanine + H2O + NAD+ <=> Phenylpyruvate + Ammonia + NADH + H+ (R00688, EC 1.4.1.20). Catalysed by phenylalanine dehydrogenase: OB2878.
- 3-(4-Hydroxyphenyl)pyruvate <=> L-Tyrosine. L-Tyrosine + H2O + NAD+ <=> 3-(4-Hydroxyphenyl)pyruvate + Ammonia + NADH + H+ (R09830, EC 1.4.1.20). Catalysed by phenylalanine dehydrogenase: OB2878.

Name of this pathway: Phenylalanine, tyrosine and tryptophan biosynthesis - Oceanobacillus iheyensis
KEGG pathway oih00400
Class: Metabolism > Amino acid metabolism

## Modules complete in this genome
- Shikimate pathway, phosphoenolpyruvate + erythrose-4P => chorismate (M00022)
- Tryptophan biosynthesis, chorismate => tryptophan (M00023)
